One subsystem of EMBL GEMs Halomonas utahensis P halo, a genome-scale metabolic model of Halomonas utahensis P halo: 3 reactions and 4 genes.
The model file names no subsystems; reactions are grouped by the subsystem or pathway that their identifiers have in BiGG, VMH, KEGG or MetaCyc, so a group may be only a fragment of its pathway.

1. Acyl-CoA dehydrogenase (butanoyl-CoA), EC 1.3.99.2
   Crotonoyl-CoA + H+ + NADH -> Butanoyl-CoA + NAD+  (cytosol)
   Genes: WP_077528698.1 or WP_077530549.1

2. Acyl-CoA dehydrogenase (hexanoyl-CoA), EC 1.3.1.44
   H+ + Trans-Hex-2-enoyl-CoA + NADH -> Hexanoyl-CoA (n-C6:0CoA) + NAD+  (cytosol)
   Genes: WP_077528698.1 or WP_077529354.1 or WP_077530549.1

3. Fatty acid  CoA ligase  tetradecanoate
   ATP + CoA + Tetradecanoate (n-C14:0) -> AMP + Diphosphate + Tetradecanoyl-CoA (n-C14:0CoA)  (cytosol)
   Genes: WP_077529723.1

Genes: WP_077528698.1, WP_077530549.1, WP_077529354.1, WP_077529723.1

Subsystem: Fatty Acid Degradation